Arabinogalactan biosynthesis - Mycobacterium - Spirosoma pollinicola
KEGG pathway spir00572
Organism: Spirosoma pollinicola (Prokaryotes > Bacteria > Bacteroidota > Spirosoma)
Derived from the reference map by orthology, which does not show that the pathway is active here.
Class: Metabolism > Glycan biosynthesis and metabolism

[Galactofuranan biosynthesis, decaprenyl phosphate + UDP-GlcNAc (+ dTDP-Rha/UDP-Galf) => GL-5 (module M00888, partly present)]
1. Decaprenol phosphate + UDP-N-acetyl-D-glucosamine => GlcNAc-pyrophosphoryldecaprenol. UDP-N-acetyl-D-glucosamine + Decaprenol phosphate <=> UMP + GlcNAc-pyrophosphoryldecaprenol (R12075, EC 2.7.8.35). Catalysed by UDP-GlcNAc:undecaprenyl-phosphate/decaprenyl-phosphate GlcNAc-1-phosphate transferase: CWM47_20325.
2. GlcNAc-pyrophosphoryldecaprenol + dTDP-L-rhamnose => Rhamnosyl-N-acetyl-glucosaminyl-decaprenyl diphosphate. Reaction R12077. No gene is listed for this step.
3. Rhamnosyl-N-acetyl-glucosaminyl-decaprenyl diphosphate + UDP-alpha-D-galactofuranose => Glycolipid 3. UDP-alpha-D-galactofuranose + Rhamnosyl-N-acetyl-glucosaminyl-decaprenyl diphosphate <=> UDP + Glycolipid 3 (R12078, EC 2.4.1.287). Catalysed by rhamnopyranosyl-N-acetylglucosaminyl-diphospho-decaprenol beta-1,3/1,4-galactofuranosyltransferase: CWM47_12615, CWM47_36330.
4. Glycolipid 3 => Glycolipid 4. UDP-alpha-D-galactofuranose + Glycolipid 3 <=> UDP + Glycolipid 4 (R12079, EC 2.4.1.287). Catalysed by rhamnopyranosyl-N-acetylglucosaminyl-diphospho-decaprenol beta-1,3/1,4-galactofuranosyltransferase: CWM47_12615, CWM47_36330.
5. Glycolipid 4 => Glycolipid 5. Reaction R12080. No gene is listed for this step.
